Organism: Miscanthus sinensis
Source: MapMan bin assignment (PLAZA 5.0)

NACK-PQR signalling pathway (19):
Misin05G252400, Misin19G046200, Misin18G022900, Misin01G390800, Misin19G039600, Misin13G029200, Misin16G003100, Misin18G040900, Misin18G046400, Misin01G298600, MisinT375100, Misin13G105200, Misin02G288400, Misin03G159100, Misin06G234200, Misin07G168400, Misin19G010900, Misin02G388600, MisinT356300

Katanin ATP-dependent microtubule severing complex (7):
Misin06G282100, Misin05G292000, Misin11G250000, Misin02G184300, Misin12G275500, Misin06G225800, Misin01G192600

MapMan bin: Cell cycle organisation > cytokinesis > phragmoplast disassembly
Identifier: 13.4.4
Parent bin: Cell cycle organisation > cytokinesis
Child terms with annotated genes: Cell cycle organisation > cytokinesis > phragmoplast disassembly > NACK-PQR signalling pathway (19); Cell cycle organisation > cytokinesis > phragmoplast disassembly > Katanin ATP-dependent microtubule severing complex (7)
